Pathway: Glycolysis / Gluconeogenesis - Alcaligenes ammonioxydans
KEGG pathway aamm00010
Organism: Alcaligenes ammonioxydans (Prokaryotes > Bacteria > Betaproteobacteria > Alcaligenes)
Projected from a reference pathway through KEGG orthologs, so not all of it need apply to this organism.
Class: Metabolism > Carbohydrate metabolism

Glycolysis is the process of converting glucose into pyruvate and generating small amounts of ATP (energy) and NADH (reducing power). It is a central pathway that produces important precursor metabolites: six-carbon compounds of glucose-6P and fructose-6P and three-carbon compounds of glycerone-P, glyceraldehyde-3P, glycerate-3P, phosphoenolpyruvate, and pyruvate. Acetyl-CoA, another important precursor metabolite, is produced by oxidative decarboxylation of pyruvate. When the enzyme genes of this pathway are examined in completely sequenced genomes, the reaction steps of three-carbon compounds from glycerone-P to pyruvate form a conserved core module, which is found in almost all organisms and which sometimes contains operon structures in bacterial genomes. Gluconeogenesis is a synthesis pathway of glucose from noncarbohydrate precursors. It is essentially a reversal of glycolysis with minor variations of alternative paths.

## Glycolysis, core module involving three-carbon compounds (module M00002, complete in this genome)
(1) Glycerone phosphate <=> D-Glyceraldehyde 3-phosphate. D-Glyceraldehyde 3-phosphate <=> Glycerone phosphate (R01015, EC 5.3.1.1). Catalysed by triosephosphate isomerase (TIM): FE795_12410.
(2) D-Glyceraldehyde 3-phosphate <=> 3-Phospho-D-glyceroyl phosphate. D-Glyceraldehyde 3-phosphate + Orthophosphate + NAD+ <=> 3-Phospho-D-glyceroyl phosphate + NADH + H+ (R01061, EC 1.2.1.12). Catalysed by glyceraldehyde 3-phosphate dehydrogenase (phosphorylating): gap (FE795_03410).
(3) 3-Phospho-D-glyceroyl phosphate <=> 3-Phospho-D-glycerate. ATP + 3-Phospho-D-glycerate <=> ADP + 3-Phospho-D-glyceroyl phosphate (R01512, EC 2.7.2.3). Catalysed by phosphoglycerate kinase: FE795_03415.
(4) 3-Phospho-D-glycerate <=> 2-Phospho-D-glycerate. 2-Phospho-D-glycerate <=> 3-Phospho-D-glycerate (R01518, EC 5.4.2.11). Catalysed by 2,3-bisphosphoglycerate-dependent phosphoglycerate mutase: gpmA (FE795_15185); 2,3-bisphosphoglycerate-dependent phosphoglycerate mutase: FE795_04155.
(5) 2-Phospho-D-glycerate <=> Phosphoenolpyruvate. 2-Phospho-D-glycerate <=> Phosphoenolpyruvate + H2O (R00658, EC 4.2.1.11). Catalysed by enolase 1/2/3: eno (FE795_11895).
(6) Phosphoenolpyruvate => Pyruvate. ATP + Pyruvate <=> ADP + Phosphoenolpyruvate (R00200, EC 2.7.1.40). Catalysed by pyruvate kinase: pyk (FE795_02580).

## Pyruvate oxidation, pyruvate => acetyl-CoA (module M00307, complete in this genome)
(1) Pyruvate + Thiamin diphosphate => 2-(alpha-Hydroxyethyl)thiamine diphosphate. Pyruvate + Thiamin diphosphate <=> 2-(alpha-Hydroxyethyl)thiamine diphosphate + CO2 (R00014, EC 1.2.4.1). Catalysed by pyruvate dehydrogenase E1 component: aceE (FE795_09690).
(2) 2-(alpha-Hydroxyethyl)thiamine diphosphate + Enzyme N6-(lipoyl)lysine <=> [Dihydrolipoyllysine-residue acetyltransferase] S-acetyldihydrolipoyllysine + Thiamin diphosphate (R03270, EC 1.2.4.1). Catalysed by pyruvate dehydrogenase E1 component: aceE.
(3) [Dihydrolipoyllysine-residue acetyltransferase] S-acetyldihydrolipoyllysine <=> Acetyl-CoA + Enzyme N6-(dihydrolipoyl)lysine. Acetyl-CoA + Enzyme N6-(dihydrolipoyl)lysine <=> CoA + [Dihydrolipoyllysine-residue acetyltransferase] S-acetyldihydrolipoyllysine (R02569, EC 2.3.1.12). Catalysed by pyruvate dehydrogenase E2 component (dihydrolipoyllysine-residue acetyltransferase): aceF (FE795_09685).
- Alternative to steps 1-3: Pyruvate => Acetyl-CoA. Pyruvate + CoA + NAD+ <=> Acetyl-CoA + CO2 + NADH + H+ (R00209, EC 1.2.1.104). Catalysed by pyruvate dehydrogenase E1 component: aceE; dihydrolipoyl dehydrogenase: lpdA (FE795_04915), lpdA (FE795_09680), FE795_09720; pyruvate dehydrogenase E2 component (dihydrolipoyllysine-residue acetyltransferase): aceF.
(4) Enzyme N6-(dihydrolipoyl)lysine <=> Enzyme N6-(lipoyl)lysine. Enzyme N6-(dihydrolipoyl)lysine + NAD+ <=> Enzyme N6-(lipoyl)lysine + NADH + H+ (R07618, EC 1.8.1.4). Catalysed by dihydrolipoyl dehydrogenase: lpdA, FE795_09720.

## Glycolysis (Embden-Meyerhof pathway), glucose => pyruvate (module M00001, partly present)
(1) alpha-D-Glucose => alpha-D-Glucose 6-phosphate. Reaction R01786 or R02189 or R09085. No gene is listed for this step.
(2) alpha-D-Glucose 6-phosphate <=> D-Fructose 6-phosphate (R13199, EC 5.3.1.9). Catalysed by glucose-6-phosphate isomerase: pgi (FE795_15645).
(3) D-Fructose 6-phosphate => D-Fructose 1,6-bisphosphate. Reaction R00756 or R05805. No gene is listed for this step.
(4) D-Fructose 1,6-bisphosphate <=> Glycerone phosphate + D-Glyceraldehyde 3-phosphate (R01068, EC 4.1.2.13). Catalysed by fructose-bisphosphate aldolase, class II: FE795_03440.
(5) Glycerone phosphate <=> D-Glyceraldehyde 3-phosphate. Reaction R01015 (FE795_12410), as in step 1 of module M00002.
(6) D-Glyceraldehyde 3-phosphate <=> 3-Phospho-D-glyceroyl phosphate. Reaction R01061 (gap), as in step 2 of module M00002.
(7) 3-Phospho-D-glyceroyl phosphate <=> 3-Phospho-D-glycerate. Reaction R01512 (FE795_03415), as in step 3 of module M00002.
(8) 3-Phospho-D-glycerate <=> 2-Phospho-D-glycerate. Reaction R01518 (gpmA, FE795_04155), as in step 4 of module M00002.
(9) 2-Phospho-D-glycerate <=> Phosphoenolpyruvate. Reaction R00658 (eno), as in step 5 of module M00002.
(10) Phosphoenolpyruvate => Pyruvate. Reaction R00200 (pyk), as in step 6 of module M00002.

## Further reactions
- D-Fructose 1,6-bisphosphate => D-Fructose 6-phosphate. D-Fructose 1,6-bisphosphate + H2O <=> D-Fructose 6-phosphate + Orthophosphate (R00762, EC 3.1.3.11). Catalysed by fructose-1,6-bisphosphatase I: FE795_11655.
- alpha-D-Glucose 6-phosphate <=> beta-D-Glucose 6-phosphate (R02739, EC 5.3.1.9). Catalysed by glucose-6-phosphate isomerase: pgi.
- alpha-D-Glucose 6-phosphate <=> beta-D-Fructose 6-phosphate (R02740, EC 5.3.1.9). Catalysed by glucose-6-phosphate isomerase: pgi.
- Pyruvate <=> Phosphoenolpyruvate. ATP + Pyruvate + H2O <=> AMP + Phosphoenolpyruvate + Orthophosphate (R00199, EC 2.7.9.2). Catalysed by pyruvate, water dikinase: ppsA (FE795_09550).
- Acetate => Acetyl-CoA. ATP + Acetate + CoA <=> AMP + Diphosphate + Acetyl-CoA (R00235, EC 6.2.1.1). Catalysed by acetyl-CoA synthetase: FE795_04230, acs (FE795_11960).
- Acetaldehyde <=> Acetate. Acetaldehyde + NAD+ + H2O <=> Acetate + NADH + H+ (R00710, EC 1.2.1.3). Catalysed by aldehyde dehydrogenase (NAD+): FE795_03425.
- Acetaldehyde <=> Acetate. Acetaldehyde + NADP+ + H2O <=> Acetate + NADPH + H+ (R00711, EC 1.2.1.-). Catalysed by aldehyde dehydrogenase: FE795_04785.
- Ethanol <=> Acetaldehyde. Ethanol + NAD+ <=> Acetaldehyde + NADH + H+ (R00754, EC 1.1.1.1). Catalysed by S-(hydroxymethyl)glutathione dehydrogenase / alcohol dehydrogenase: FE795_16305; alcohol dehydrogenase: FE795_04790.
- D-Glucose 1-phosphate <=> alpha-D-Glucose 6-phosphate (R00959, EC 5.4.2.2). Catalysed by phosphomannomutase / phosphoglucomutase: FE795_02685.

## Modules complete in this genome
- Glycolysis, core module involving three-carbon compounds (M00002)
- Pyruvate oxidation, pyruvate => acetyl-CoA (M00307)
